Organism: Davidia involucrata
Source: MapMan bin assignment (PLAZA 5.0)

Genes assigned to this bin (2):
- Dinv29169
- Dinv06133

MapMan bin: Protein modification > phosphorylation > protein serine/threonine phosphatase superfamily > PPP Fe-Zn-dependent phosphatase families > PP4-class phosphatase complex > regulatory component PP4R2L
Identifier: 18.4.25.1.3.2
Parent bin: Protein modification > phosphorylation > protein serine/threonine phosphatase superfamily > PPP Fe-Zn-dependent phosphatase families > PP4-class phosphatase complex
